Thiamine biosynthesis in Rhodopirellula baltica SH 1

Genome GCF_000196115.1 (Planctomycetota); 7 of 11 orthologous groups present.

- ThiC, 4-amino-2-methyl-5-hydroxymethylpyrimidine (HMP) synthase ThiC (COG0422; EC 4.1.99.17): RB_RS14710 (WP_007326663.1, 441 aa)
- ThiD, Hydroxymethylpyrimidine/phosphomethylpyrimidine kinase (COG0351; EC 2.7.1.49;EC 2.7.4.7): RB_RS15465 (WP_164922080.1, 262 aa)
- ThiS, Sulfur carrier protein ThiS (COG2104): RB_RS09260 (WP_007326948.1, 67 aa)
- ThiE, Thiamine monophosphate synthase (COG0352; EC 2.5.1.3): RB_RS12850 (WP_011120858.1, 375 aa)
- ThiG, Thiazole synthase ThiGH, ThiG subunit (COG2022; EC 2.8.1.10): RB_RS09255 (WP_011120018.1, 287 aa)
- ThiH, 2-iminoacetate synthase ThiH (COG1060; EC 4.1.99.19): RB_RS05445 (WP_007339462.1, 387 aa), RB_RS08205 (WP_164921709.1, 385 aa)
- ThiL, Thiamine monophosphate kinase (COG0611; EC 2.7.4.16): RB_RS13930 (WP_011121111.1, 316 aa)
Not found in this genome: ThiI (COG0301), ThiM (COG2145), ThiN (COG1564), ThiR (COG1992)
